Organism: Aristophania vespae. Proteins placed by automatic annotation (unreviewed entries).

Member: apolipoprotein N-acyltransferase (EC 2.3.1.269). Genes: lnt (GT348_00415, A0A6P1NBX8)
  N-terminal S-1,2-diacyl-sn-glyceryl-L-cysteinyl-[lipoprotein] + a glycerophospholipid = N-acyl-S-1,2-diacyl-sn-glyceryl-L-cysteinyl-[lipoprotein] + a 2-acyl-sn-glycero-3-phospholipid + H(+) [RHEA:48228]

Pathway: lipoprotein biosynthesis (N-acyl transfer) (protein modification) in Aristophania vespae.
